Novobiocin biosynthesis - Mycobacterium tuberculosis H37Rv
KEGG pathway mtu00401
Organism: Mycobacterium tuberculosis H37Rv (Prokaryotes > Bacteria > Actinomycetota > Mycobacterium)
Projected from a reference pathway through KEGG orthologs, so not all of it need apply to this organism.
Class: Metabolism > Biosynthesis of other secondary metabolites

## Reactions
L-Tyrosine <=> 3-(4-Hydroxyphenyl)pyruvate. L-Tyrosine + 2-Oxoglutarate <=> 3-(4-Hydroxyphenyl)pyruvate + L-Glutamate (R00734, EC 2.6.1.9). Catalysed by histidinol-phosphate aminotransferase: hisC1 (Rv1600), hisC2 (Rv3772).
Prephenate => 3-(4-Hydroxyphenyl)pyruvate. Prephenate + NAD+ <=> 3-(4-Hydroxyphenyl)pyruvate + CO2 + NADH + H+ (R01728, EC 1.3.1.12). Catalysed by prephenate dehydrogenase: tyrA (Rv3754).

## Compounds on the reference map, across all species
L-Tyrosine; L-Proline; Prephenate; 3-(4-Hydroxyphenyl)pyruvate; Coumermycin A1; Novobiocin; Clorobiocin; 3-Dimethylallyl-4-hydroxyphenylpyruvate; 3-Dimethylallyl-4-hydroxymandelic acid; 3-Dimethylallyl-4-hydroxybenzoate; 3-Dimethylallyl-4-hydroxybenzaldehyde; 3-Dimethylallyl-beta-hydroxy-L-tyrosyl-[pcp]; L-Tyrosyl-[pcp]; beta-Hydroxy-L-tyrosyl-[pcp]; beta-Keto-L-tyrosyl-[pcp]; 2-Hydroxy-beta-keto-L-tyrosyl-[pcp]; 3-Amino-4,7-dihydroxycoumarin; 3-Amino-4,7-dihydroxy-8-chlorocoumarin; L-Prolyl-[pcp]; Chlorobiocic acid; Novclobiocin 105; Novclobiocin 104; Novobiocic acid; Demethyldecarbamoylnovobiocin; Decarbamoylnovobiocin; 3-Methylpyrrole-2,4-dicarboxylic acid; Coumermic acid; Coumermycin D; dTDP-5-dimethyl-L-lyxose; Pyrrole-2-carbonyl-[pcp]; 8-Demethylnovobiocic acid; 5-[[(4,7-Dihydroxy-2-oxo-2H-1-benzopyran-3-yl)amino]carbonyl]-4-methyl-1H-pyrrole-3-carboxylate

## Drugs
Coumermycin (USAN)

## Related pathways
Arginine and proline metabolism; Phenylalanine, tyrosine and tryptophan biosynthesis; Polyketide sugar unit biosynthesis

## References
Pojer F et al. Molecular cloning and sequence analysis of the clorobiocin biosynthetic gene cluster: new insights into the biosynthesis of aminocoumarin antibiotics. Microbiology 148:3901-11 (2002) doi:10.1099/00221287-148-12-3901
Chen H and Walsh CT. Coumarin formation in novobiocin biosynthesis: beta-hydroxylation of the aminoacyl enzyme tyrosyl-S-NovH by a cytochrome P450 NovI. Chem Biol 8:301-12 (2001) doi:10.1016/S1074-5521(01)00009-6
Schmutz E et al. An unusual amide synthetase (CouL) from the coumermycin A1 biosynthetic gene cluster from Streptomyces rishiriensis DSM 40489. Eur J Biochem 270:4413-9 (2003) doi:10.1046/j.1432-1033.2003.03830.x
Xu H et al. CloN2, a novel acyltransferase involved in the attachment of the pyrrole-2-carboxyl moiety to the deoxysugar of clorobiocin. Microbiology 149:2183-91 (2003) doi:10.1099/mic.0.26314-0
Xu H et al. Genetic analysis of the biosynthesis of the pyrrole and carbamoyl moieties of coumermycin A1 and novobiocin. Mol Genet Genomics 268:387-96 (2002) doi:10.1007/s00438-002-0759-1
Freel Meyers CL et al. Characterization of NovP and NovN: completion of novobiocin biosynthesis by sequential tailoring of the noviosyl ring. Angew Chem Int Ed Engl 43:67-70 (2004) doi:10.1002/anie.200352626
Pojer F et al. CloR, a bifunctional non-heme iron oxygenase involved in clorobiocin biosynthesis. J Biol Chem 278:30661-8 (2003) doi:10.1074/jbc.M303190200
Li SM et al. Methyltransferase genes in Streptomyces rishiriensis: new coumermycin derivatives from gene-inactivation experiments. Microbiology 148:3317-26 (2002) doi:10.1099/00221287-148-10-3317
Pojer F et al. CloQ, a prenyltransferase involved in clorobiocin biosynthesis. Proc Natl Acad Sci U S A 100:2316-21 (2003) doi:10.1073/pnas.0337708100
